Tropane, piperidine and pyridine alkaloid biosynthesis - Sphingomonas degradans CJ20
KEGG pathway sder00960
Organism: Sphingomonas degradans CJ20
Derived from the reference map by orthology, which does not show that the pathway is active here.
Only part of this genome's gene assignments is listed here.
Class: Metabolism > Biosynthesis of other secondary metabolites

## Reactions
- L-Phenylalanine <=> Phenylpyruvate. L-Phenylalanine + 2-Oxoglutarate <=> Phenylpyruvate + L-Glutamate (R00694, EC 2.6.1.9). Catalysed by histidinol-phosphate aminotransferase: hisC (ACG3SL_18220).
